A KEGG organism pathway
Organism: Acetobacterium malicum subsp. dehalogenans (Prokaryotes > Bacteria > Clostridia > Acetobacterium)
The steps and any description are KEGG's general ones. This genome's genes are matched to them by orthology.
Only part of this genome's gene assignments is listed here.

## Reaction sequence 1 (genes listed for only part of it)
1. L-Aspartate => 4-Phospho-L-aspartate. ATP + L-Aspartate <=> ADP + 4-Phospho-L-aspartate (R00480, EC 2.7.2.4). Catalysed by aspartate kinase: ACIUZZ_08770.
2. 4-Phospho-L-aspartate => L-Aspartate 4-semialdehyde. Reaction R02291.
3. L-Aspartate 4-semialdehyde => (2S,4S)-4-Hydroxy-2,3,4,5-tetrahydrodipicolinate. L-Aspartate 4-semialdehyde + Pyruvate <=> (2S,4S)-4-Hydroxy-2,3,4,5-tetrahydrodipicolinate + H2O (R10147, EC 4.3.3.7). Catalysed by 4-hydroxy-tetrahydrodipicolinate synthase: dapA (ACIUZZ_08780).
4. (2S,4S)-4-Hydroxy-2,3,4,5-tetrahydrodipicolinate => 2,3,4,5-Tetrahydrodipicolinate. 2,3,4,5-Tetrahydrodipicolinate + NAD+ + H2O <=> (2S,4S)-4-Hydroxy-2,3,4,5-tetrahydrodipicolinate + NADH + H+ (R04198, EC 1.17.1.8). Catalysed by 4-hydroxy-tetrahydrodipicolinate reductase: dapB (ACIUZZ_08775). Alternatively: 2,3,4,5-Tetrahydrodipicolinate + NADP+ + H2O <=> (2S,4S)-4-Hydroxy-2,3,4,5-tetrahydrodipicolinate + NADPH + H+ (R04199, EC 1.17.1.8). Catalysed by 4-hydroxy-tetrahydrodipicolinate reductase: dapB.
5. 2,3,4,5-Tetrahydrodipicolinate => L-2-Amino-6-oxoheptanedioate. L-2-Amino-6-oxoheptanedioate <=> 2,3,4,5-Tetrahydrodipicolinate + H2O (R04336). Non-enzymatic.
6. L-2-Amino-6-oxoheptanedioate <=> meso-2,6-Diaminoheptanedioate. Reaction R02755.
7. meso-2,6-Diaminoheptanedioate => L-Lysine. Reaction R00451.

## Further reactions
meso-2,6-Diaminoheptanedioate => UDP-N-acetylmuramoyl-L-alanyl-gamma-D-glutamyl-meso-2,6-diaminopimelate. ATP + UDP-N-acetylmuramoyl-L-alanyl-D-glutamate + meso-2,6-Diaminoheptanedioate <=> ADP + Orthophosphate + UDP-N-acetylmuramoyl-L-alanyl-gamma-D-glutamyl-meso-2,6-diaminopimelate (R02788, EC 6.3.2.13). Catalysed by UDP-N-acetylmuramoyl-L-alanyl-D-glutamate--2,6-diaminopimelate ligase: ACIUZZ_16205.
UDP-N-acetylmuramoyl-L-alanyl-gamma-D-glutamyl-meso-2,6-diaminopimelate => UDP-N-acetylmuramoyl-L-alanyl-D-glutamyl-6-carboxy-L-lysyl-D-alanyl-D-alanine. ATP + UDP-N-acetylmuramoyl-L-alanyl-gamma-D-glutamyl-meso-2,6-diaminopimelate + D-Alanyl-D-alanine <=> ADP + Orthophosphate + UDP-N-acetylmuramoyl-L-alanyl-D-glutamyl-6-carboxy-L-lysyl-D-alanyl-D-alanine (R04617, EC 6.3.2.10). Catalysed by UDP-N-acetylmuramoyl-tripeptide--D-alanyl-D-alanine ligase: murF (ACIUZZ_15775).

Name of this pathway: Lysine biosynthesis - Acetobacterium malicum subsp. dehalogenans
KEGG pathway amaj00300
Class: Metabolism > Amino acid metabolism
